Protein lipoylation via endogenous pathway in Pseudoduganella violacea

Class: Protein modification. Proteins placed by automatic annotation (unreviewed entries).

Sub-pathway: protein N(6)-(lipoyl)lysine from octanoyl-[acyl-carrier-protein]
Step 1 of 2: lipoyl(octanoyl) transferase (EC 2.3.1.181). Genes: lipB (FHS03_000377, A0A7W5B6B0)
  octanoyl-[ACP] + L-lysyl-[protein] = N(6)-octanoyl-L-lysyl-[protein] + holo-[ACP] + H(+) [RHEA:17665]
Step 2 of 2: lipoyl synthase (EC 2.8.1.8). Genes: lipA (FHS03_000378, A0A7W5B6A8)
  [[Fe-S] cluster scaffold protein carrying a second [4Fe-4S](2+) cluster] + N(6)-octanoyl-L-lysyl-[protein] + 2 oxidized [2Fe-2S]-[ferredoxin] + 2 S-adenosyl-L-methionine + 4 H(+) = [[Fe-S] cluster scaffold protein] + N(6)-[(R)-dihydrolipoyl]-L-lysyl-[protein] + 4 Fe(3+) + 2 hydrogen sulfide + 2 5'-deoxyadenosine + 2 L-methionine + 2 reduced [2Fe-2S]-[ferredoxin] [RHEA:16585]
